Trehalose biosynthesis in Methylobacterium phyllostachyos

Class: Glycan biosynthesis. Proteins placed by automatic annotation (unreviewed entries).

Member: trehalose-phosphatase (EC 3.1.3.12). Genes: SAMN05216360_101105 (A0A1G9R5B9)
  alpha,alpha-trehalose 6-phosphate + H2O = alpha,alpha-trehalose + phosphate [RHEA:23420]
Other members. Genes: SAMN05216360_11637 (A0A1H0HJ32)
